Organism: Homo sapiens
Evidence: text mining, prediction, high-throughput screens or automatic expansion of pathway diagrams; not curated as such by hand

Text-mined or predicted regulation:
- Transcription factors without a cited paper, each regulates transcription of [this gene product]: BRF2, GATA6, KLF3, SMAD4 [ReMap, DoRothEA confidence D]; CTCF, FOS, STAT1 [PAZAR, DoRothEA confidence D]; GATA2 [ENCODE-proximal, PAZAR, DoRothEA confidence D]

Target: RGS5
Identifier: O15539
Protein name: Regulator of G protein signaling 5